Galactose metabolism in Lentilactobacillus curieae

Class: Carbohydrate metabolism. Proteins placed by automatic annotation (unreviewed entries).

Member: galactokinase (EC 2.7.1.6). Genes: galK (PL11_007680, A0A1S6QJP1)
  alpha-D-galactose + ATP = alpha-D-galactose 1-phosphate + ADP + H(+) [RHEA:13553]
Member: UDP-glucose--hexose-1-phosphate uridylyltransferase (EC 2.7.7.12). Genes: galT (PL11_007690, A0A1S6QJM7)
  alpha-D-galactose 1-phosphate + UDP-alpha-D-glucose = alpha-D-glucose 1-phosphate + UDP-alpha-D-galactose [RHEA:13989]
Member: UDP-glucose 4-epimerase (EC 5.1.3.2). Genes: PL11_007685 (A0A1S6QJM5)
  UDP-alpha-D-glucose = UDP-alpha-D-galactose [RHEA:22168]
